Central Metabolism in Dactylococcopsis salina PCC 8305
Subsystem of EMBL GEMs Dactylococcopsis salina PCC 8305, a genome-scale metabolic model of Dactylococcopsis salina PCC 8305. It holds 3 reactions and 5 genes.
The model file names no subsystems; reactions are grouped by the subsystem or pathway that their identifiers have in BiGG, VMH, KEGG or MetaCyc, so a group may be only a fragment of its pathway.

- Flavin adenine dinucleotide oxidized + Glycerol 3-phosphate => Dihydroxyacetone phosphate + Flavin adenine dinucleotide reduced in the cytosol. Glycerol-3-phosphate dehydrogenase (FAD) (EC 1.1.99.5), encoded by WP_015229475.1 or WP_015229697.1.
- Myo-Inositol + Nicotinamide adenine dinucleotide => H+ + Nicotinamide adenine dinucleotide - reduced + 2-Inosose in the cytosol. Inositol 2-dehydrogenase (EC 1.1.1.18), encoded by WP_015229164.1.
- CO2 + H2O + D-Ribulose 1,5-bisphosphate => 2 3-Phospho-D-glycerate + 2 H+ in the cytosol. Ribulose-bisphosphate carboxylase (EC 4.1.1.39), encoded by WP_015229425.1 and WP_041235778.1.